One subsystem of EMBL GEMs Glycomyces arizonensis DSM 44726, a genome-scale metabolic model of Glycomyces arizonensis DSM 44726: 3 reactions and 2 genes.
The model file names no subsystems; reactions are grouped by the subsystem or pathway that their identifiers have in BiGG, VMH, KEGG or MetaCyc, so a group may be only a fragment of its pathway.

- ATP + (R)-Glycerate => 3-Phospho-D-glycerate + ADP + H+ in the cytosol. Glycerate kinase (EC 2.7.1.31), encoded by WP_026922285.1.
- Glyoxylate + H+ + NADH => Glycolate + NAD+ in the cytosol. Glycolate dehydrogenase (NAD) (EC 1.1.1.79), encoded by WP_026923950.1.
- ATP + CoA + Oxalate => AMP + Oxalyl-CoA + Diphosphate in the cytosol. OXACOAL (EC 6.2.1.8), no gene assigned.

Genes: WP_026922285.1, WP_026923950.1

Subsystem: Glyoxylate Metabolism